Styrene degradation - Paenarthrobacter aurescens
KEGG pathway aau00643
Organism: Paenarthrobacter aurescens (Prokaryotes > Bacteria > Actinomycetota > Paenarthrobacter)
Projected from a reference pathway through KEGG orthologs, so not all of it need apply to this organism.
Class: Metabolism > Xenobiotics biodegradation and metabolism

Reactions
- Acrylonitrile => Acrylamide. Acrylamide <=> Acrylonitrile + H2O (R05379, EC 4.2.1.84). Catalysed by nitrile hydratase subunit alpha: nthA (AAur_pTC20146); nitrile hydratase subunit beta: nthB (AAur_pTC20147).
- Acrylamide => Acrylic acid. Acrylic acid + Ammonia <=> Acrylamide + H2O (R05551, EC 3.5.1.4). Catalysed by amidase: amdA (AAur_pTC20148), AAur_0853, AAur_3573.
- 3-Vinylcatechol => 2-Hydroxy-6-oxoocta-2,4,7-trienoate. 3-Vinylcatechol + Oxygen <=> 2-Hydroxy-6-oxoocta-2,4,7-trienoate (R05404, EC 1.13.11.2). Catalysed by catechol 2,3-dioxygenase: AAur_2454.
- Phenylacetonitrile => 2-Phenylacetamide. Phenylacetonitrile + H2O <=> 2-Phenylacetamide (R07854, EC 4.2.1.84). Catalysed by nitrile hydratase subunit alpha: nthA; nitrile hydratase subunit beta: nthB.
- 2-Phenylacetamide => Phenylacetic acid. 2-Phenylacetamide + H2O <=> Phenylacetic acid + Ammonia (R02540, EC 3.5.1.4). Catalysed by amidase: amdA, AAur_0853, AAur_3573.
- Phenylacetonitrile => Phenylacetic acid. Phenylacetonitrile + 2 H2O <=> Phenylacetic acid + Ammonia (R07855, EC 3.5.5.1). Catalysed by nitrilase: AAur_0337.
